Blood group systems biosynthesis

Organism: Bos taurus
Source: Reactome R-BTA-9033658; GO: oligosaccharide biosynthetic process (GO:0009312)

Inferred computationally, by protein orthology, from the curated human pathway; names of forms and residue numbers follow that pathway's proteins.

PMID: 29093749, 25696886, 24120598, 10880463, 27599872, 23716146, 28031957, 20308598, 10791886, 26875891, 17755773

Part of: Carbohydrate metabolism
Sub-pathways:
- ABO blood group biosynthesis
- Lewis blood group biosynthesis

Participating genes (sub-pathways included) (14): B3GALT2, B3GALT4, B4GALNT2, F1MSJ4, FUT1, FUT2, FUT4, FUT6, FUT7, FUT9, ST3GAL3, ST3GAL4, ST3GAL6, ST6GALNAC6